A KEGG organism pathway
Organism: Streptomyces chromofuscus (Prokaryotes > Bacteria > Actinomycetota > Streptomyces)
The steps and any description are KEGG's general ones. This genome's genes are matched to them by orthology.
Only part of this genome's gene assignments is listed here.

Genes
* IPT68_10700: exo-alpha-sialidase [K01186; EC 3.2.1.18]
* IPT68_12120: exo-alpha-sialidase [K01186; EC 3.2.1.18]
* IPT68_30715: exo-alpha-sialidase [K01186; EC 3.2.1.18]
* IPT68_25885: beta-N-acetylglucosaminidase domain-containing protein [K01197; EC 3.2.1.35]
* IPT68_31290: alpha-L-fucosidase [K01206; EC 3.2.1.51]
* IPT68_13620: beta-N-acetylhexosaminidase [K12373; EC 3.2.1.52]
* IPT68_14280: beta-N-acetylhexosaminidase [K12373; EC 3.2.1.52]
* IPT68_22290: family 20 glycosylhydrolase [K12373; EC 3.2.1.52]

Name of this pathway: Lysosome - Streptomyces chromofuscus
KEGG pathway schf04142
Class: Cellular Processes > Transport and catabolism
